Organism: Pseudomonas syringae pv. coryli. Proteins placed by automatic annotation (unreviewed entries).

Sub-pathway: L-leucine from 3-methyl-2-oxobutanoate
Step 1 of 4: 2-isopropylmalate synthase (EC 2.3.3.13). Genes: leuA (ALO75_00842, A0A0P9NIM4)
  3-methyl-2-oxobutanoate + acetyl-CoA + H2O = (2S)-2-isopropylmalate + CoA + H(+) [RHEA:21524]
Step 2 of 4: 3-isopropylmalate dehydratase (EC 4.2.1.33). Genes: leuD (ALO75_02168, A0A0N8R3I3), leuC (ALO75_02169, A0A0P9NWT3)
  (2R,3S)-3-isopropylmalate = (2S)-2-isopropylmalate [RHEA:32287]
Step 3 of 4: 3-isopropylmalate dehydrogenase (EC 1.1.1.85). Genes: leuB (ALO75_02167, A0A0P9MCV6)
  (2R,3S)-3-isopropylmalate + NAD(+) = 4-methyl-2-oxopentanoate + CO2 + NADH [RHEA:32271]
Step 4 of 4: branched-chain-amino-acid transaminase (EC 2.6.1.42). Genes: ilvE (ALO75_00207, A0A0P9NKW7)
  L-isoleucine + 2-oxoglutarate = (S)-3-methyl-2-oxopentanoate + L-glutamate [RHEA:24801]
  L-valine + 2-oxoglutarate = 3-methyl-2-oxobutanoate + L-glutamate [RHEA:24813]
  L-leucine + 2-oxoglutarate = 4-methyl-2-oxopentanoate + L-glutamate [RHEA:18321]
Step 4 of 4: branched-chain-amino-acid transaminase (EC 2.6.1.42). Genes: ALO75_01131 (A0A0N8R5F0)
  L-valine + 2-oxoglutarate = 3-methyl-2-oxobutanoate + L-glutamate [RHEA:24813]
  L-leucine + 2-oxoglutarate = 4-methyl-2-oxopentanoate + L-glutamate [RHEA:18321]
  L-isoleucine + 2-oxoglutarate = (S)-3-methyl-2-oxopentanoate + L-glutamate [RHEA:24801]

Pathway: L-leucine biosynthesis (amino-acid biosynthesis) in Pseudomonas syringae pv. coryli.
